Pyridoxal 5'-phosphate salvage in Streptomyces triticagri

Class: Cofactor metabolism. Proteins placed by automatic annotation (unreviewed entries).

Sub-pathway: pyridoxal 5'-phosphate from pyridoxine 5'-phosphate
Step 1 of 1: pyridoxal 5'-phosphate synthase (EC 1.4.3.5). Genes: pdxH (DY218_12415, A0A372M644)
  pyridoxine 5'-phosphate + O2 = pyridoxal 5'-phosphate + H2O2 [RHEA:15149]
  pyridoxamine 5'-phosphate + O2 + H2O = pyridoxal 5'-phosphate + H2O2 + NH4(+) [RHEA:15817]
